# Sphingolipid metabolism - Shewanella seohaensis
KEGG pathway sseh00600
Organism: Shewanella seohaensis (Prokaryotes > Bacteria > other Gammaproteobacteria > Shewanella)
Derived from the reference map by orthology, which does not show that the pathway is active here.
Class: Metabolism > Lipid metabolism

Reactions:
- Gangliotriaosylceramide-II3 sulfate => Lactosylceramide sulfate. Gangliotriaosylceramide-II3 sulfate + H2O <=> Lactosylceramide sulfate + N-Acetyl-D-galactosamine (R12963, EC 3.2.1.52). Catalysed by hexosaminidase: N7V09_07695.
- Globoside => alpha-D-Galactosyl-(1->4)-beta-D-galactosyl-(1->4)-beta-D-glucosyl-(1<->1)-ceramide. alpha-D-Galactosyl-(1->4)-beta-D-galactosyl-(1->4)-beta-D-glucosyl-(1<->1)-ceramide + N-Acetyl-D-galactosamine <=> Globoside + H2O (R04184, EC 3.2.1.52). Catalysed by hexosaminidase: N7V09_07695.
- N-Acetyl-D-galactosaminyl-(N-acetylneuraminyl)-D-galactosyl-D-glucosylceramide => GM3. N-Acetyl-D-galactosaminyl-(N-acetylneuraminyl)-D-galactosyl-D-glucosylceramide + H2O <=> GM3 + N-Acetyl-D-galactosamine (R04586, EC 3.2.1.52). Catalysed by hexosaminidase: N7V09_07695.
- GA2 => Lactosylceramide. GA2 + H2O <=> Lactosylceramide + N-Acetyl-D-galactosamine (R03492, EC 3.2.1.52). Catalysed by hexosaminidase: N7V09_07695.
